EMBL GEMs Spirosoma montaniterrae DY10: Tyrosine, Tryptophan, and Phenylalanine Metabolism
Organism: Spirosoma montaniterrae DY10
19 reactions and 24 genes.
The model file names no subsystems; reactions are grouped by the subsystem or pathway that their identifiers have in BiGG, VMH, KEGG or MetaCyc, so a group may be only a fragment of its pathway.

1. 3-deoxy-D-arabino-heptulosonate 7-phosphate synthetase, EC 2.5.1.54
   D-Erythrose 4-phosphate + H2O + Phosphoenolpyruvate => 2-Dehydro-3-deoxy-D-arabino-heptonate 7-phosphate + Phosphate  (cytosol)
   Genes: WP_077132200.1

2. 3-dehydroquinate synthase, EC 4.2.3.4
   2-Dehydro-3-deoxy-D-arabino-heptonate 7-phosphate => 3-Dehydroquinate + Phosphate  (cytosol)
   Genes: WP_077131338.1 or WP_077132254.1

3. 3-dehydroquinate dehydratase, irreversible, EC 4.2.1.10
   3-Dehydroquinate => 3-Dehydroshikimate + H2O  (cytosol)
   Genes: WP_077130190.1

4. Shikimate dehydrogenase, EC 1.1.1.282
   3-Dehydroshikimate + H+ + NADPH <=> NADP+ + Shikimate  (cytosol)
   Genes: WP_077131449.1

5. Shikimate kinase, EC 2.7.1.71
   ATP + Shikimate => ADP + H+ + Shikimate 5-phosphate  (cytosol)
   Genes: WP_077130776.1

6. 3-phosphoshikimate 1-carboxyvinyltransferase, EC 2.5.1.19
   Phosphoenolpyruvate + Shikimate 5-phosphate <=> 5-O-(1-Carboxyvinyl)-3-phosphoshikimate + Phosphate  (cytosol)
   Genes: WP_077131155.1

7. Chorismate synthase, EC 4.2.3.5
   5-O-(1-Carboxyvinyl)-3-phosphoshikimate => Chorismate + Phosphate  (cytosol)
   Genes: WP_077132629.1

8. Anthranilate synthase, EC 4.1.3.27
   Chorismate + L-Glutamine => Anthranilate + L-Glutamate + H+ + Pyruvate  (cytosol)
   Genes: WP_077132939.1 or WP_077132941.1 or (WP_077131588.1 and WP_077132939.1) or (WP_077132939.1 and WP_077132940.1)

9. Anthranilate phosphoribosyltransferase, EC 2.4.2.18
   Anthranilate + 5-Phospho-alpha-D-ribose 1-diphosphate => Diphosphate + N-(5-Phospho-D-ribosyl)anthranilate  (cytosol)
   Genes: WP_077132939.1 or WP_077132941.1

10. Phosphoribosylanthranilate isomerase (irreversible), EC 5.3.1.24
   N-(5-Phospho-D-ribosyl)anthranilate => 1-(2-Carboxyphenylamino)-1-deoxy-D-ribulose 5-phosphate  (cytosol)
   Genes: WP_077132943.1

11. Indole-3-glycerol-phosphate synthase, EC 4.1.1.48
   1-(2-Carboxyphenylamino)-1-deoxy-D-ribulose 5-phosphate + H+ => C'-(3-Indolyl)-glycerol 3-phosphate + CO2 + H2O  (cytosol)
   Genes: WP_077132942.1

12. Tryptophan synthase (indoleglycerol phosphate), EC 4.2.1.20
   C'-(3-Indolyl)-glycerol 3-phosphate + L-Serine => Glyceraldehyde 3-phosphate + H2O + L-Tryptophan  (cytosol)
   Genes: WP_077132947.1 or (WP_077132946.1 and WP_077132947.1)

13. Tryptophan synthase (indoleglycerol phosphate), EC 4.2.1.20
   C'-(3-Indolyl)-glycerol 3-phosphate => Glyceraldehyde 3-phosphate + Indole  (cytosol)
   Genes: WP_077132947.1

14. Tryptophan synthase (indole), EC 4.2.1.20
   Indole + L-Serine => H2O + L-Tryptophan  (cytosol)
   Genes: WP_077132946.1 or WP_077133921.1

15. Phenylalanine transaminase, EC 2.6.1.9
   2-Oxoglutarate + L-Phenylalanine <=> L-Glutamate + Phenylpyruvate  (cytosol)
   Genes: WP_077130131.1 or WP_077130817.1 or WP_077131115.1 or WP_077132197.1 or WP_077132746.1

16. Tyrosine transaminase, EC 2.6.1.1, 2.6.1.5, 2.6.1.57
   2-Oxoglutarate + L-Tyrosine <=> 3-(4-Hydroxyphenyl)pyruvate + L-Glutamate  (cytosol)
   Genes: WP_077130131.1 or WP_077130817.1 or WP_077131115.1 or WP_077132197.1 or WP_077132746.1

17. Chorismate mutase, EC 5.4.99.5
   Chorismate => Prephenate  (cytosol)
   Genes: WP_077131086.1

18. Prephenate dehydrogenase, EC 1.3.1.12
   NAD+ + Prephenate => 3-(4-Hydroxyphenyl)pyruvate + CO2 + NADH  (cytosol)
   Genes: WP_077133619.1

19. Prephenate dehydratase, EC 4.2.1.91
   H+ + Prephenate => CO2 + H2O + Phenylpyruvate  (cytosol)
   Genes: WP_077131086.1

Genes: WP_077132939.1, WP_077132941.1, WP_077131588.1, WP_077132940.1, WP_077131086.1, WP_077132629.1, WP_077132200.1, WP_077131338.1, WP_077132254.1, WP_077130190.1, WP_077132942.1, WP_077130131.1, WP_077130817.1, WP_077131115.1, WP_077132197.1, WP_077132746.1, WP_077133619.1, WP_077132943.1, WP_077131155.1, WP_077131449.1, WP_077130776.1, WP_077132947.1, WP_077132946.1, WP_077133921.1